MapMan bin: Multi-process regulation > calcium-dependent signalling > SnRK2-interacting calcium sensor activities > SRC1-clade calcium sensor
Species: Oryza brachyantha
Database: MapMan bin assignment (PLAZA 5.0)
Identifier: 27.7.3.3
Parent bin: Multi-process regulation > calcium-dependent signalling > SnRK2-interacting calcium sensor activities

Genes assigned to this bin (6):
LOC102707798, LOC102707238, LOC102706679, LOC102706962, LOC102706403, LOC102705935
